A KEGG organism pathway
Organism: Moraxella canis (Prokaryotes > Bacteria > other Gammaproteobacteria > Moraxella)
Projected from a reference pathway through KEGG orthologs, so not all of it need apply to this organism.

## Reaction sequence 1
(1) Pyruvate => (S)-2-Acetolactate. (S)-2-Acetolactate + CO2 <=> 2 Pyruvate (R00226, EC 2.2.1.6). Catalysed by acetolactate synthase I/II/III large subunit: U0021_03150; acetolactate synthase I/III small subunit: ilvN (U0021_03145).
(2) (S)-2-Acetolactate <=> 3-Hydroxy-3-methyl-2-oxobutanoic acid (R05071, EC 1.1.1.86). Catalysed by ketol-acid reductoisomerase: ilvC (U0021_03135).
(3) 3-Hydroxy-3-methyl-2-oxobutanoic acid <=> (R)-2,3-Dihydroxy-3-methylbutanoate. (R)-2,3-Dihydroxy-3-methylbutanoate + NADP+ <=> 3-Hydroxy-3-methyl-2-oxobutanoic acid + NADPH + H+ (R04440, EC 1.1.1.86). Catalysed by ketol-acid reductoisomerase: ilvC.
  Alternative to steps 2-3: (S)-2-Acetolactate => (R)-2,3-Dihydroxy-3-methylbutanoate. (R)-2,3-Dihydroxy-3-methylbutanoate + NADP+ <=> (S)-2-Acetolactate + NADPH + H+ (R04439, EC 1.1.1.86). Catalysed by ketol-acid reductoisomerase: ilvC.
(4) (R)-2,3-Dihydroxy-3-methylbutanoate => 3-Methyl-2-oxobutanoic acid. (R)-2,3-Dihydroxy-3-methylbutanoate <=> 3-Methyl-2-oxobutanoic acid + H2O (R04441, EC 4.2.1.9). Catalysed by dihydroxy-acid dehydratase: ilvD (U0021_07410).
(5) 3-Methyl-2-oxobutanoic acid => L-Valine. L-Valine + 2-Oxoglutarate <=> 3-Methyl-2-oxobutanoic acid + L-Glutamate (R01214, EC 2.6.1.42). Catalysed by branched-chain amino acid aminotransferase: U0021_01125.
(6) New starting compound: 2-Oxobutanoate => (S)-2-Aceto-2-hydroxybutanoate. Pyruvate + 2-Oxobutanoate <=> (S)-2-Aceto-2-hydroxybutanoate + CO2 (R08648, EC 2.2.1.6). Catalysed by acetolactate synthase I/II/III large subunit: U0021_03150; acetolactate synthase I/III small subunit: ilvN.
(7) (S)-2-Aceto-2-hydroxybutanoate <=> (R)-3-Hydroxy-3-methyl-2-oxopentanoate (R05069, EC 1.1.1.86). Catalysed by ketol-acid reductoisomerase: ilvC.
(8) (R)-3-Hydroxy-3-methyl-2-oxopentanoate <=> (R)-2,3-Dihydroxy-3-methylpentanoate. (R)-2,3-Dihydroxy-3-methylpentanoate + NADP+ <=> (R)-3-Hydroxy-3-methyl-2-oxopentanoate + NADPH + H+ (R05068, EC 1.1.1.86). Catalysed by ketol-acid reductoisomerase: ilvC.
(9) (R)-2,3-Dihydroxy-3-methylpentanoate => (S)-3-Methyl-2-oxopentanoic acid. (R)-2,3-Dihydroxy-3-methylpentanoate <=> (S)-3-Methyl-2-oxopentanoic acid + H2O (R05070, EC 4.2.1.9). Catalysed by dihydroxy-acid dehydratase: ilvD.
(10) (S)-3-Methyl-2-oxopentanoic acid => L-Isoleucine. L-Isoleucine + 2-Oxoglutarate <=> (S)-3-Methyl-2-oxopentanoic acid + L-Glutamate (R02199, EC 2.6.1.42). Catalysed by branched-chain amino acid aminotransferase: U0021_01125.

## Reaction sequence 2
(1) 3-Methyl-2-oxobutanoic acid + Acetyl-CoA => alpha-Isopropylmalate. alpha-Isopropylmalate + CoA <=> Acetyl-CoA + 3-Methyl-2-oxobutanoic acid + H2O (R01213, EC 2.3.3.13). Catalysed by 2-isopropylmalate synthase: leuA (U0021_01440).
(2) alpha-Isopropylmalate <=> (2R,3S)-3-Isopropylmalate. alpha-Isopropylmalate <=> 2-Isopropylmaleate + H2O (R03968, EC 4.2.1.33). Catalysed by 3-isopropylmalate/(R)-2-methylmalate dehydratase large subunit: leuC (U0021_00585); 3-isopropylmalate/(R)-2-methylmalate dehydratase small subunit: leuD (U0021_00580). Then: (2R,3S)-3-Isopropylmalate <=> 2-Isopropylmaleate + H2O (R04001, EC 4.2.1.33). Catalysed by 3-isopropylmalate/(R)-2-methylmalate dehydratase large subunit: leuC; 3-isopropylmalate/(R)-2-methylmalate dehydratase small subunit: leuD.
(3) (2R,3S)-3-Isopropylmalate => 4-Methyl-2-oxopentanoate. (2R,3S)-3-Isopropylmalate + NAD+ <=> (2S)-2-Isopropyl-3-oxosuccinate + NADH + H+ (R04426, EC 1.1.1.85). Catalysed by 3-isopropylmalate dehydrogenase: leuB (U0021_00570). Then: 4-Methyl-2-oxopentanoate + CO2 <=> (2S)-2-Isopropyl-3-oxosuccinate (R01652). Non-enzymatic.

## Reaction sequence 3 (genes listed for only part of it)
(1) Pyruvate => (R)-2-Methylmalate. Reaction R07399. No gene is listed for this step.
(2) (R)-2-Methylmalate => 2-Methylmaleate. (R)-2-Methylmalate <=> 2-Methylmaleate + H2O (R03896, EC 4.2.1.35). Catalysed by 3-isopropylmalate/(R)-2-methylmalate dehydratase large subunit: leuC; 3-isopropylmalate/(R)-2-methylmalate dehydratase small subunit: leuD.
(3) 2-Methylmaleate => D-erythro-3-Methylmalate. 2-Methylmaleate + H2O <=> D-erythro-3-Methylmalate (R03898, EC 4.2.1.35). Catalysed by 3-isopropylmalate/(R)-2-methylmalate dehydratase large subunit: leuC; 3-isopropylmalate/(R)-2-methylmalate dehydratase small subunit: leuD.
(4) D-erythro-3-Methylmalate => 2-Oxobutanoate. 2-Oxobutanoate + CO2 + NADH + H+ <=> D-erythro-3-Methylmalate + NAD+ (R00994, EC 1.1.1.85). Catalysed by 3-isopropylmalate dehydrogenase: leuB.

## Further reactions
  L-Threonine => 2-Oxobutanoate. L-Threonine <=> 2-Oxobutanoate + Ammonia (R00996, EC 4.3.1.19). Catalysed by threonine dehydratase: ilvA (U0021_08760).
  3-Methyl-2-oxobutanoic acid <=> L-Valine. L-Valine + Pyruvate <=> 3-Methyl-2-oxobutanoic acid + L-Alanine (R01215, EC 2.6.1.66). Catalysed by valine--pyruvate aminotransferase: U0021_04970; alanine-synthesizing transaminase: U0021_01085.
  L-Leucine <=> 4-Methyl-2-oxopentanoate. L-Leucine + 2-Oxoglutarate <=> 4-Methyl-2-oxopentanoate + L-Glutamate (R01090, EC 2.6.1.42). Catalysed by branched-chain amino acid aminotransferase: U0021_01125.

## Compounds on the reference map, across all species
Pyruvate; Acetyl-CoA; 2-Oxobutanoate; L-Leucine; 3-Methyl-2-oxobutanoic acid; L-Valine; L-Threonine; 4-Methyl-2-oxopentanoate; L-Isoleucine; (S)-3-Methyl-2-oxopentanoic acid; 2-Methylmaleate; alpha-Isopropylmalate; (R)-2-Methylmalate; 2-Isopropylmaleate; 3-Hydroxy-3-methyl-2-oxobutanoic acid; (2S)-2-Isopropyl-3-oxosuccinate; (R)-2,3-Dihydroxy-3-methylbutanoate; (2R,3S)-3-Isopropylmalate; (S)-2-Aceto-2-hydroxybutanoate; (R)-2,3-Dihydroxy-3-methylpentanoate; (S)-2-Acetolactate; D-erythro-3-Methylmalate; (R)-3-Hydroxy-3-methyl-2-oxopentanoate

The pathway described above: Valine, leucine and isoleucine biosynthesis - Moraxella canis
KEGG pathway mcah00290
Class: Metabolism > Amino acid metabolism

## Modules complete in this genome
  Valine/isoleucine biosynthesis, pyruvate => valine / 2-oxobutanoate => isoleucine (M00019)
  Isoleucine biosynthesis, threonine => 2-oxobutanoate => isoleucine (M00570)
  Leucine biosynthesis, 2-oxoisovalerate => 2-oxoisocaproate (M00432)

## Related pathways
  Glycine, serine and threonine metabolism; Valine, leucine and isoleucine degradation; Pyruvate metabolism
